One subsystem of AGORA2 Streptococcus pleomorphus DSM 20574, a genome-scale metabolic model of Streptococcus pleomorphus DSM 20574, version 2.01: 6 reactions and 4 genes.

1. Erythrose 4-phosphate dehydrogenase, EC 1.2.1.72
   D-Erythrose 4-phosphate + H2O + NAD+ <=> 4-Phospho-D-erythronate + 2 H+ + NADH  (cytosol)
   Genes: g.207294.CDS.276

2. O-Phospho-4-hydroxy-L-threonine:2-oxoglutarate aminotransferase, EC 2.6.1.52
   L-glutamate + 2-Oxo-3-hydroxy-4-phosphobutanoate <=> 2-Oxoglutarate + O-Phospho-4-hydroxy-L-threonine  (cytosol)
   Genes: g.207294.CDS.1907

3. 4-Hydroxy-L-threonine synthase, EC 4.2.3.1
   H2O + O-Phospho-4-hydroxy-L-threonine => 4-Hydroxy-L-threonine + phosphate  (cytosol)
   Genes: g.207294.CDS.1028

4. Pyridoxamine Kinase, EC 2.7.1.35
   ATP + Pyridoxamine => ADP + H+ + Pyridoxamine 5-phosphate  (cytosol)
   Genes: g.207294.CDS.1376

5. Pyridoxal Kinase, EC 2.7.1.35
   ATP + Pyridoxal => ADP + H+ + Pyridoxal 5-phosphate  (cytosol)
   Genes: g.207294.CDS.1376

6. Pyridoxine Kinase, EC 2.7.1.35
   ATP + Pyridoxine => ADP + H+ + Pyridoxine 5-phosphate  (cytosol)
   Genes: g.207294.CDS.1376

Genes: g.207294.CDS.1028, g.207294.CDS.276, g.207294.CDS.1907, g.207294.CDS.1376

Subsystem: Vitamin B6 metabolism